# RNA degradation - Thermococcus indicus
KEGG pathway tic03018
Organism: Thermococcus indicus (Prokaryotes > Archaea > Methanobacteriota > Thermococcus)
The steps and any description are KEGG's general ones. This genome's genes are matched to them by orthology.
Class: Genetic Information Processing > Folding, sorting and degradation

[Genes]
FH039_04855: RNA-binding protein [K07573]
FH039_02615: RNA-binding protein [K03679]
FH039_02625: exosome complex protein Rrp42 [K12589]
FH039_02620: exosome complex exonuclease Rrp41 [K11600]
eno (FH039_00495): phosphopyruvate hydratase [K01689; EC 4.2.1.11]
FH039_03095: hypothetical protein [K01689; EC 4.2.1.11]
FH039_10065: hypothetical protein [K18682; EC 3.1.-.-]
FH039_03300: RNase J family beta-CASP ribonuclease [K12574; EC 3.1.-.-]
FH039_01960: thermosome subunit [K04077; EC 5.6.1.7]
FH039_07985: thermosome subunit [K04077; EC 5.6.1.7]
